A KEGG organism pathway
Organism: Streptococcus ilei I-P16 (Prokaryotes > Bacteria > Bacilli > Streptococcus)
Genes are placed on KEGG's reference pathway by orthology. The organism may not use every step.

[Reactions]
D-Fructose 6-phosphate <=> D-Mannose 6-phosphate. D-Mannose 6-phosphate <=> D-Fructose 6-phosphate (R00772, EC 5.3.1.8). Catalysed by mannose-6-phosphate isomerase: N597_07255.
D-Fructose => D-Fructose 6-phosphate. ATP + D-Fructose <=> ADP + D-Fructose 6-phosphate (R00760, EC 2.7.1.4). Catalysed by fructokinase: N597_07275.
D-Fructose 6-phosphate => D-Fructose 1,6-bisphosphate. ATP + D-Fructose 6-phosphate <=> ADP + D-Fructose 1,6-bisphosphate (R00756, EC 2.7.1.11). Catalysed by 6-phosphofructokinase 1: N597_03000.
D-Fructose 1,6-bisphosphate => D-Fructose 6-phosphate. D-Fructose 1,6-bisphosphate + H2O <=> D-Fructose 6-phosphate + Orthophosphate (R00762, EC 3.1.3.11). Catalysed by fructose-1,6-bisphosphatase III: N597_03495.
D-Fructose 1,6-bisphosphate <=> D-Glyceraldehyde 3-phosphate. D-Fructose 1,6-bisphosphate <=> Glycerone phosphate + D-Glyceraldehyde 3-phosphate (R01068, EC 4.1.2.13). Catalysed by fructose-bisphosphate aldolase, class II: N597_00875.
D-Glyceraldehyde 3-phosphate <=> Glycerone phosphate (R01015, EC 5.3.1.1). Catalysed by triosephosphate isomerase (TIM): N597_06120.
D-Fructose 1-phosphate <=> Glycerone phosphate + D-Glyceraldehyde (R02568, EC 4.1.2.13). Catalysed by fructose-bisphosphate aldolase, class II: N597_00875.
D-Fructose 1-phosphate => D-Fructose 1,6-bisphosphate. ATP + D-Fructose 1-phosphate <=> ADP + D-Fructose 1,6-bisphosphate (R13203, EC 2.7.1.56). Catalysed by 1-phosphofructokinase: N597_04560.
D-Fructose => D-Fructose 1-phosphate. Protein N(pi)-phospho-L-histidine + D-Fructose <=> Protein histidine + D-Fructose 1-phosphate (R03232, EC 2.7.1.202). Catalysed by fructose PTS system EIIBC or EIIC component: N597_04555.
D-Mannose => D-Mannose 6-phosphate. Protein N(pi)-phospho-L-histidine + D-Mannose <=> Protein histidine + D-Mannose 6-phosphate (R02630, EC 2.7.1.191). Catalysed by mannose PTS system EIIA component: N597_09475; mannose PTS system EIIAB component: N597_01355; mannose PTS system EIIC component: N597_00380, N597_01350, N597_09465; mannose PTS system EIID component: N597_01345, N597_09470.
D-Sorbitol => Sorbitol 6-phosphate. Protein N(pi)-phospho-L-histidine + D-Sorbitol <=> Protein histidine + Sorbitol 6-phosphate (R05820, EC 2.7.1.198). Catalysed by glucitol/sorbitol PTS system EIIA component: N597_08445; glucitol/sorbitol PTS system EIIB component: srlE (N597_08450); glucitol/sorbitol PTS system EIIC component: srlA (N597_08455).
Sorbitol 6-phosphate <=> D-Fructose 6-phosphate. Sorbitol 6-phosphate + NAD+ <=> D-Fructose 6-phosphate + NADH + H+ (R07133, EC 1.1.1.140). Catalysed by sorbitol-6-phosphate 2-dehydrogenase: N597_08470.
D-Mannitol 1-phosphate <=> D-Fructose 6-phosphate. D-Mannitol 1-phosphate + NAD+ <=> D-Fructose 6-phosphate + NADH + H+ (R00758, EC 1.1.1.17). Catalysed by mannitol-1-phosphate 5-dehydrogenase: N597_00715.
Mannitol => D-Mannitol 1-phosphate. Protein N(pi)-phospho-L-histidine + Mannitol <=> Protein histidine + D-Mannitol 1-phosphate (R02704, EC 2.7.1.197). Catalysed by mannitol PTS system EIIA component: N597_00710; mannitol PTS system EIICBA or EIICB component: N597_00700.

Name of this pathway: Fructose and mannose metabolism - Streptococcus ilei I-P16
KEGG pathway sip00051
Class: Metabolism > Carbohydrate metabolism
